MapMan bin: RNA processing > RNA surveillance > exosome complex > EXO9 core complex > component RRP40
Species: Brassica oleracea
Database: MapMan bin assignment (PLAZA 5.0)
Identifier: 16.4.1.1.1
Parent bin: RNA processing > RNA surveillance > exosome complex > EXO9 core complex

Genes assigned to this bin (1):
- BolC3t21057H
